Glutathione metabolism in Streptomyces griseoruber

Class: Sulfur metabolism. Proteins placed by automatic annotation (unreviewed entries).

Member: gamma-glutamyltransferase (EC 2.3.2.2); glutathione gamma-glutamate hydrolase (EC 3.4.19.13). Genes: AQJ64_02550 (A0A124I532)
  an N-terminal (5-L-glutamyl)-[peptide] + an alpha-amino acid = 5-L-glutamyl amino acid + an N-terminal L-alpha-aminoacyl-[peptide] [RHEA:23904]
  glutathione + H2O = L-cysteinylglycine + L-glutamate [RHEA:28807]
  an S-substituted glutathione + H2O = an S-substituted L-cysteinylglycine + L-glutamate [RHEA:59468]
